1841481 (GEMsforTrophicLevels): Histidine metabolism
Organism: Seriola lalandi dorsalis
19 reactions and 62 genes.

reaction | equation | compartment | EC | gene rule | PMID
HMR_4607: Hydrolysis of homocarnosine | H2O + homocarnosine → 4-aminobutyrate + histidine | cytosol | 3.4.13.18, 3.4.13.20 | cndp2 | 2334521, 4026801
HMR_4428 | H+ + histidine → CO2 + histamine | cytosol | 4.1.1.22, 4.1.1.28 | hdc or ddc | 11513473, 6778871
HMR_4429 | histamine + SAM → H+ + N-methylhistamine + SAH | cytosol | 2.1.1.8 | LOC111668746 | -
HMR_4430 | H2O + N-methylhistamine + O2 → H+ + H2O2 + methylimidazole-acetaldehyde + NH3 | cytosol | 1.4.3.4 | LOC111649766 or aoc2 or aoc1 or maoa | -
HMR_4431 | H2O + methylimidazole-acetaldehyde + NAD+ → 2 H+ + methylimidazoleacetic acid + NADH | cytosol | 1.2.1.5 | ENSSLDG00000007344 or LOC111665465 or aldh3b1 or aldh3a2b or aldh9a1b or aldh1a3 or aldh3b4 | -
HMR_8783 | H2O + histamine + O2 → H+ + H2O2 + imidazole-4-acetaldehyde + NH3 | cytosol | 1.4.3.6, 1.4.3.21, 1.4.3.22 | aoc2 or aoc1 | -
HMR_8784 | H2O + imidazole-4-acetaldehyde + NAD+ → 2 H+ + imidazole-4-acetate + NADH | cytosol | 1.2.1.3 | LOC111664168 or LOC111665468 or LOC111665465 or aldh3a2b or aldh7a1 or aldh9a1a.1 or aldh9a1b | -
HMR_4437 | histidine → H+ + NH3 + urocanate | cytosol | 4.3.1.3 | LOC111669307 or hal | 9432011
HMR_4712 | H2O + urocanate → 4-imidazolone-5-propanoate | cytosol | 4.2.1.49 | uroc1 | 14702039
HMR_4660 | 4-imidazolone-5-propanoate + H2O → H+ + N-formimino-L-glutamate | cytosol | 3.5.2.7 | amdhd1 | 13739526, 13914653
HMR_4658 | 5-formiminotetrahydrofolate + glutamate ⇌ H+ + N-formimino-L-glutamate + THF | cytosol | 2.1.2.5 | ftcd | 10773664, 13672973, 14697341, 15272307, 7050870, 9677387
HMR_5337 | GSH + urocanate ⇌ S-[2-carboxy-1-(1H-imidazol-4-yl)ethyl]glutathione | cytosol | 2.5.1.- | dhdds or ubiad1 or cox10 or arid4b or tyw2 | 11669511
HMR_5336 | 2 H2O + S-[2-carboxy-1-(1H-imidazol-4-yl)ethyl]glutathione ⇌ glutamate + glycine + S-[2-carboxy-1-(1H-imidazol-4-yl)ethyl]-L-cysteine | cytosol | 3.5.1.- | ntaq1 or acer3 or oard1 or ntan1 or LOC111653197 or sirt7 or LOC111673487 or LOC111671795 or macrod1 or LOC111670415 or LOC111670468 or sirt6 or sirt1 or sirt3 or sirt2 | -
HMR_5338 | acetyl-CoA + S-[2-carboxy-1-(1H-imidazol-4-yl)ethyl]-L-cysteine → CoA + H+ + N-acetyl-S-[2-carboxy-1-(1H-imidazol-4-yl)ethyl]-L-cysteine | cytosol | 2.3.1.199 | LOC111655441 or elovl5 or LOC111656751 or ENSSLDG00000004905 or elovl1a or elovl4a or elovl1b or elovl7a or elovl6 or LOC111672788 | 8898873, 11669511
HMR_5339 | H2O + N-acetyl-S-[2-carboxy-1-(1H-imidazol-4-yl)ethyl]-L-cysteine ⇌ acetate + S-[2-carboxy-1-(1H-imidazol-4-yl)ethyl]-L-cysteine | cytosol | 3.5.1.- | ntaq1 or acer3 or oard1 or ntan1 or LOC111653197 or sirt7 or LOC111673487 or LOC111671795 or macrod1 or LOC111670415 or LOC111670468 or sirt6 or sirt1 or sirt3 or sirt2 | 11669511, 8898873
HMR_5340 | H2O + S-[2-carboxy-1-(1H-imidazol-4-yl)ethyl]-L-cysteine → NH4+ + S-[2-carboxy-1-(1H-imidazol-4-yl)ethyl]-3-thiolactate | cytosol | 3.5.1.- | ntaq1 or acer3 or oard1 or ntan1 or LOC111653197 or sirt7 or LOC111673487 or LOC111671795 or macrod1 or LOC111670415 or LOC111670468 or sirt6 or sirt1 or sirt3 or sirt2 | 11669511
3MHISc: Formation of Methyl-Histidine | histidine + SAM ⇌ H+ + SAH + 3-Methylhistidine | cytosol | 2.1.1.- | - | 21962087
HMR_4426 | acetylcarnosine + CoA + H+ ⇌ acetyl-CoA + carnosine | cytosol | 2.3.1.88 | naa30 or ENSSLDG00000002584 or LOC111655471 or naa15a or naa10 or naa60 or LOC111652313 or naa20 | 9916263, 11390029, 1127438
HMR_8786 | H2O + imidazole-4-acetaldehyde + NAD+ → 2 H+ + imidazole-4-acetate + NADH | mitochondria | 1.2.1.4, 1.2.1.5 | LOC111664168 or LOC111665465 or aldh3a2b or aldh7a1 or aldh9a1b | -